Organism: Flavobacterium saccharophilum. Proteins placed by automatic annotation (unreviewed entries).

Member: aldose 1-epimerase (EC 5.1.3.3). Genes: SAMN05444366_0556 (A0A1M7A899), SAMN05444366_0573 (A0A1M7A9N1), SAMN05444366_1569 (A0A1M7DIA0), SAMN05444366_2824 (A0A1M7HQJ4), SAMN05444366_3392 (A0A1M7JJJ3)
  alpha-D-glucose = beta-D-glucose [RHEA:10264]

Pathway: hexose metabolism (carbohydrate metabolism) in Flavobacterium saccharophilum.
